Organism: Amborella trichopoda
Source: MapMan bin assignment (PLAZA 5.0)

TRNA dihydrouridine synthase (4):
ATR0001G042, ATR0147G023, ATR0332G004, ATR0697G179

MapMan bin: RNA processing > RNA modification > dihydrouridylation
Identifier: 16.5.4
Parent bin: RNA processing > RNA modification
Child terms with annotated genes: RNA processing > RNA modification > dihydrouridylation > tRNA dihydrouridine synthase (4)
